Organism: Rattus norvegicus (translated from human by orthology)
Evidence: text mining, prediction, high-throughput screens or automatic expansion of pathway diagrams; not curated as such by hand

Text-mined or predicted regulation:
Transcription factors without a cited paper, each regulates transcription of [this gene product]: A0A8I5ZMQ8, Foxa1, Gata3, Hnf4a [PAZAR, DoRothEA confidence D]; A6HL66 [ReMap, DoRothEA confidence D]; Spi1 [ENCODE-proximal]

Target: Nuggc
Identifier: F1M575